A KEGG organism pathway
Organism: Anopheles stephensi (Asian malaria mosquito) (Eukaryotes > Animals > Insects > Diptera)
Derived from the reference map by orthology, which does not show that the pathway is active here.

[Interactions and regulation (reference wiring, genes placed by orthology)]
arm is linked to alpha-Cat (relation type not given).
Src64B activates Cortactin.
Cortactin activates shi.
mys activates Ilk.
Ilk phosphorylates Pax.
Pax activates 118502962 [ACTB_G1] group (118502962 [ACTB_G1], 118502963 [ACTB_G1], 118503557 [ACTB_G1], 118503558 [ACTB_G1], 118503559 [ACTB_G1], 118503560 [ACTB_G1], 118505170 [ACTB_G1], 118505225 [ACTB_G1], 118509720 [ACTB_G1], 118517162 [ACTB_G1]).
Pi3K21B/Pi3K92E activates Cdc42.
Cdc42 activates WASp.
WASp activates Arp2 group (Arp2, Arp3, Arpc5, Arpc4, Arpc3A, Arpc1, Arpc2, 118515319 [ARPC1A_B]).
Arp2 group activates 118502962 [ACTB_G1] group.
Crk activates mbc.
mbc activates RhoL group (RhoL, Mtl, Rac1, 118509489 [RAC1]).
Ced-12 activates mbc.
Rho1 activates 118502962 [ACTB_G1] group.
Vinc activates 118502962 [ACTB_G1] group.

[Genes]
arm (118515568): armadillo segment polarity protein isoform X1 [K02105]
alpha-Cat (118506798): catenin alpha isoform X1 [K05691]
Pi3K21B (118512835): uncharacterized protein LOC118512835 isoform X1 [K02649]
Pi3K92E (118508927): phosphatidylinositol 4,5-bisphosphate 3-kinase catalytic subunit beta isoform [K00922; EC 2.7.1.153]
Crk (118510715): adapter molecule Crk [K04438]
mbc (118502821): dedicator of cytokinesis protein 2 isoform X1 [K13708]
Cdc42 (118508371): cdc42 homolog [K04393]
RhoL (118505415): ras-like GTP-binding protein RhoL [K04392]
Mtl (118505589): ras-related C3 botulinum toxin substrate 1 [K04392]
Rac1 (118509124): ras-related protein Rac1 [K04392]
118509489: ras-like GTP-binding protein RhoL [K04392]
WASp (118507674): neural Wiskott-Aldrich syndrome protein isoform X1 [K23612]
Arp2 (118517085): actin-related protein 2 isoform X1 [K17260]
Arp3 (118509710): actin-related protein 3 [K18584]
Arpc1 (118509850): actin-related protein 2/3 complex subunit 1A-B [K05757]
118515319: actin-related protein 2/3 complex subunit 1A-B-like [K05757]
Arpc2 (118514566): probable actin-related protein 2/3 complex subunit 2 [K05758]
Arpc3A (118505119): actin-related protein 2/3 complex subunit 3 [K05756]
Arpc4 (118507628): actin-related protein 2/3 complex subunit 4 [K05755]
Arpc5 (118513516): actin-related protein 2/3 complex subunit 5-C [K05754]
118502962: actin-87E [K05692]
118502963: actin-3, muscle-specific-like [K05692]
118503557: actin, muscle-type A2-like [K05692]
118503558: actin-1-like [K05692]
118503559: actin, indirect flight muscle-like [K05692]
118503560: actin-1 [K05692]
118505170: actin-5C [K05692]
118505225: actin, muscle-type A2-like [K05692]
118509720: actin, muscle [K05692]
118517162: actin-like [K05692]
Septin1 (118504955): septin-1 [K16942]
Septin2 (118503475): septin-2 isoform X1 [K16939]
Cbl (118509119): platelet binding protein GspB isoform X1 [K04707; EC 2.3.2.27]
Shc (118507290): SHC-transforming protein 4 [K06279]
shi (118506844): dynamin isoform X1 [K01528; EC 3.6.5.5]
Chc (118506842): clathrin heavy chain [K04646]
Cortactin (118507810): src substrate cortactin isoform X1 [K06106]
Src64B (118509835): tyrosine-protein kinase Src64B [K05704; EC 2.7.10.2]
Pax (118511688): leupaxin isoform X1 [K05760]
mys (118504575): integrin beta-PS isoform X1 [K05719]
Ilk (118514386): integrin-linked protein kinase [K06272; EC 2.7.11.1]
PolZ2 (118505248): mitotic spindle assembly checkpoint protein MAD2B [K13728]
Ced-12 (118512591): engulfment and cell motility protein 1 [K12366]
Rho1 (118511549): ras-like GTP-binding protein Rho1 isoform X1 [K04513]
Vinc (118512161): vinculin isoform X1 [K05700]

The pathway described above: Bacterial invasion of epithelial cells - Anopheles stephensi (Asian malaria mosquito)
KEGG pathway aste05100
Class: Human Diseases > Infectious disease: bacterial

Many pathogenic bacteria can invade phagocytic and non-phagocytic cells and colonize them intracellularly, then become disseminated to other cells. Invasive bacteria induce their own uptake by non-phagocytic host cells (e.g. epithelial cells) using two mechanisms referred to as zipper model and trigger model. Listeria, Staphylococcus, Streptococcus, and Yersinia are examples of bacteria that enter using the zipper model. These bacteria express proteins on their surfaces that interact with cellular receptors, initiating signalling cascades that result in close apposition of the cellular membrane around the entering bacteria. Shigella and Salmonella are the examples of bacteria entering cells using the trigger model. These bacteria use type III secretion systems to inject protein effectors that interact with the actin cytoskeleton.
